Organism: Mycobacterium ostraviense. Proteins placed by automatic annotation (unreviewed entries).

Sub-pathway: AMP from IMP
Step 1 of 2: adenylosuccinate synthase (EC 6.3.4.4). Genes: purA (A4G28_16215, A0A164DW30)
  IMP + L-aspartate + GTP = N(6)-(1,2-dicarboxyethyl)-AMP + GDP + phosphate + 2 H(+) [RHEA:15753]
Step 2 of 2: adenylosuccinate lyase (EC 4.3.2.2). Genes: A4G28_10340 (A0A164BJX5)
  N(6)-(1,2-dicarboxyethyl)-AMP = fumarate + AMP [RHEA:16853]
  (2S)-2-[5-amino-1-(5-phospho-beta-D-ribosyl)imidazole-4-carboxamido]succinate = 5-amino-1-(5-phospho-beta-D-ribosyl)imidazole-4-carboxamide + fumarate [RHEA:23920]

Pathway: AMP biosynthesis via de novo pathway (purine metabolism) in Mycobacterium ostraviense.
